Synb
Organism: Mus musculus (translated from human by orthology)
Identifier: Q8BI41
Protein name: Syncytin-B

Regulation collected from pathway and interaction resources:
- Ar (Androgen receptor) regulates transcription of Synb [HTRIdb; PMID 20610535]
- Gcm1 (Chorion-specific transcription factor GCMa) induces transcription of Synb [ExTRI, TRRUST, DoRothEA confidence D; PMID 20484742]